MapMan bin: RNA processing > RNA surveillance > exosome complex > EXO9 core complex > component MTR3/RRP41L
Species: Fragaria vesca
Database: MapMan bin assignment (PLAZA 5.0)
Identifier: 16.4.1.1.9
Parent bin: RNA processing > RNA surveillance > exosome complex > EXO9 core complex

Genes assigned to this bin (1):
- FvH4_3g31780
